# One carbon pool by folate - Kangiella aquimarina
KEGG pathway kam00670
Organism: Kangiella aquimarina (Prokaryotes > Bacteria > other Gammaproteobacteria > Kangiella)
The steps and any description are KEGG's general ones. This genome's genes are matched to them by orthology.
Only part of this genome's gene assignments is listed here.
Class: Metabolism > Metabolism of cofactors and vitamins

## Cysteine biosynthesis, homocysteine + serine => cysteine (module M00338, complete in this genome)
Step 1: L-Serine + L-Homocysteine => L-Cystathionine. L-Serine + L-Homocysteine <=> L-Cystathionine + H2O (R01290, EC 4.2.1.22). Catalysed by cystathionine beta-synthase: SR900_05940.
Step 2: L-Cystathionine => L-Cysteine. L-Cystathionine + H2O <=> L-Cysteine + Ammonia + 2-Oxobutanoate (R01001, EC 4.4.1.1). Catalysed by cystathionine gamma-lyase: SR900_05950.

## Methionine degradation (module M00035, partly present)
Step 1: L-Methionine => S-Adenosyl-L-methionine. Orthophosphate + Diphosphate + S-Adenosyl-L-methionine <=> ATP + L-Methionine + H2O (R00177, EC 2.5.1.6). Catalysed by S-adenosylmethionine synthetase: metK (SR900_00885).
Step 2: S-Adenosyl-L-methionine => S-Adenosyl-L-homocysteine. Reaction R04858.
Step 3: S-Adenosyl-L-homocysteine => L-Homocysteine. S-Adenosyl-L-homocysteine + H2O <=> Adenosine + L-Homocysteine (R00192, EC 3.13.2.1). Catalysed by adenosylhomocysteinase: ahcY (SR900_00890), SR900_05475.
Step 4: L-Serine + L-Homocysteine => L-Cystathionine. Reaction R01290 (SR900_05940), as in step 1 of module M00338.

## C1-unit interconversion, prokaryotes (module M00140, partly present)
Step 1: Tetrahydrofolate <=> 5,10-Methylenetetrahydrofolate. 5,10-Methylenetetrahydrofolate + Glycine + H2O <=> Tetrahydrofolate + L-Serine (R00945, EC 2.1.2.1). Catalysed by glycine hydroxymethyltransferase: glyA (SR900_12245).
Step 2: 5,10-Methylenetetrahydrofolate <=> 5,10-Methenyltetrahydrofolate. 5,10-Methylenetetrahydrofolate + NADP+ <=> 5,10-Methenyltetrahydrofolate + NADPH (R01220, EC 1.5.1.5). Catalysed by methylenetetrahydrofolate dehydrogenase (NADP+) / methenyltetrahydrofolate cyclohydrolase: folD (SR900_05060).
Step 3: 5,10-Methenyltetrahydrofolate <=> 10-Formyltetrahydrofolate. 5,10-Methenyltetrahydrofolate + H2O <=> 10-Formyltetrahydrofolate + H+ (R01655, EC 3.5.4.9). Catalysed by methylenetetrahydrofolate dehydrogenase (NADP+) / methenyltetrahydrofolate cyclohydrolase: folD.
Step 4: 10-Formyltetrahydrofolate <=> Tetrahydrofolate. Reaction R00943.

## Further reactions
* 5-Methyltetrahydrofolate <=> Tetrahydrofolate. 5-Methyltetrahydrofolate + L-Homocysteine <=> Tetrahydrofolate + L-Methionine (R00946, EC 2.1.1.13). Catalysed by 5-methyltetrahydrofolate--homocysteine methyltransferase: metH (SR900_09475).
* Tetrahydrofolate <=> 5,10-Methylenetetrahydrofolate. [Protein]-S8-aminomethyldihydrolipoyllysine + Tetrahydrofolate <=> Dihydrolipoylprotein + 5,10-Methylenetetrahydrofolate + Ammonia (R04125, EC 2.1.2.10). Catalysed by glycine cleavage system T protein (aminomethyltransferase): gcvT (SR900_02660).
* 5,10-Methylenetetrahydrofolate <=> Dihydrofolate. dUMP + 5,10-Methylenetetrahydrofolate <=> Dihydrofolate + dTMP (R02101, EC 2.1.1.45). Catalysed by thymidylate synthase: thyA (SR900_02720).
* Dihydrofolate <=> Tetrahydrofolate. Tetrahydrofolate + NAD+ <=> Dihydrofolate + NADH + H+ (R00936, EC 1.5.1.3). Catalysed by dihydrofolate reductase: folA (SR900_02725).
* Dihydrofolate <=> Tetrahydrofolate. Tetrahydrofolate + NADP+ <=> Dihydrofolate + NADPH + H+ (R00939, EC 1.5.1.3). Catalysed by dihydrofolate reductase: folA.
* 5,10-Methylenetetrahydrofolate => 5-Methyltetrahydrofolate. 5-Methyltetrahydrofolate + NAD+ <=> 5,10-Methylenetetrahydrofolate + NADH + H+ (R07168, EC 1.5.1.54). Catalysed by methylenetetrahydrofolate reductase (NADH): metF (SR900_09500).
* 5,10-Methenyltetrahydrofolate => Folinic acid. Folinic acid <=> 5,10-Methenyltetrahydrofolate + H2O (R02300, EC 2.1.2.10). Catalysed by glycine cleavage system T protein (aminomethyltransferase): gcvT.
* Folinic acid => 5,10-Methenyltetrahydrofolate. ATP + Folinic acid + H+ <=> ADP + Orthophosphate + 5,10-Methenyltetrahydrofolate (R02301, EC 6.3.3.2). Catalysed by 5-formyltetrahydrofolate cyclo-ligase: SR900_02590.
* 5,10-Methenyltetrahydrofolate => Tetrahydrofolate. 5'-Phosphoribosylglycinamide + 5,10-Methenyltetrahydrofolate + H2O <=> 5'-Phosphoribosyl-N-formylglycinamide + Tetrahydrofolate (R04326, EC 2.1.2.2). Catalysed by phosphoribosylglycinamide formyltransferase 1: purN (SR900_09890).
* 10-Formyltetrahydrofolate <=> Tetrahydrofolate. 10-Formyltetrahydrofolate + 5'-Phosphoribosylglycinamide <=> Tetrahydrofolate + 5'-Phosphoribosyl-N-formylglycinamide (R04325, EC 2.1.2.2). Catalysed by phosphoribosylglycinamide formyltransferase 1: purN.
* 10-Formyltetrahydrofolate <=> Tetrahydrofolate. 10-Formyltetrahydrofolate + 1-(5'-Phosphoribosyl)-5-amino-4-imidazolecarboxamide <=> Tetrahydrofolate + 1-(5'-Phosphoribosyl)-5-formamido-4-imidazolecarboxamide (R04560, EC 2.1.2.3). Catalysed by phosphoribosylaminoimidazolecarboxamide formyltransferase / IMP cyclohydrolase: purH (SR900_00830).
* Folate => Tetrahydrofolate. Tetrahydrofolate + 2 NAD+ <=> Folate + 2 NADH + 2 H+ (R00937, EC 1.5.1.3). Catalysed by dihydrofolate reductase: folA.
* Folate => Tetrahydrofolate. Tetrahydrofolate + 2 NADP+ <=> Folate + 2 NADPH + 2 H+ (R00940, EC 1.5.1.3). Catalysed by dihydrofolate reductase: folA.
* Folate <=> Dihydrofolate. Dihydrofolate + NAD+ <=> Folate + NADH + H+ (R02235, EC 1.5.1.3). Catalysed by dihydrofolate reductase: folA.
* Folate <=> Dihydrofolate. Dihydrofolate + NADP+ <=> Folate + NADPH + H+ (R02236, EC 1.5.1.3). Catalysed by dihydrofolate reductase: folA.

## Other genes on the map
* gcvP (SR900_02670): aminomethyl-transferring glycine dehydrogenase [K00281; EC 1.4.4.2]
* lpdA (SR900_11060): dihydrolipoyl dehydrogenase [K00382; EC 1.8.1.4]
* gcvH (SR900_02665): glycine cleavage system protein GcvH [K02437]

## Modules complete in this genome
* Tetrahydrofolate biosynthesis, GTP => THF (M00126)
* Cysteine biosynthesis, homocysteine + serine => cysteine (M00338)
* Glycine cleavage system (M00621)
